# Ruegeria sp. TM1040

Carbohydrate-active enzymes of this genome, by CAZy family (locus or protein name [GenBank protein]).
Taxonomy ID: 292414
Lineage: cellular organisms; Bacteria; Pseudomonadati; Pseudomonadota; Alphaproteobacteria; Rhodobacterales; Roseobacteraceae; Ruegeria; unclassified Ruegeria
Glycoside Hydrolases (GH) in 29 proteins; GlycosylTransferases (GT) in 45 proteins; Polysaccharide Lyases (PL) in 1 proteins; Carbohydrate Esterases (CE) in 4 proteins

GH1 (1): TM1040_3309 [ABF62281.1]
GH2 (1): TM1040_3871 [ABF62001.1]
GH3 (1): TM1040_0905 [ABF63638.1]
GH13 (2): TM1040_3304 [ABF62276.1]; TM1040_0418 [ABF63151.1]
GH20 (1): TM1040_2739 [ABF65471.1]
GH23 (6): TM1040_3817 [ABF61949.1]; TM1040_3822 [ABF61954.1]; TM1040_0149 [ABF62882.1]; TM1040_1037 [ABF63770.1]; TM1040_1424 [ABF64157.1]; TM1040_2342 [ABF65074.1]
GH24 (1): TM1040_1305 (probable fragment) [ABF64038.1]
GH25 (1): TM1040_2530 [ABF65262.1]
GH31 (1): TM1040_3867 [ABF61997.1]
GH36 (1): TM1040_3486 [ABF62458.1]
GH42 (1): TM1040_3492 [ABF62464.1]
GH102 (1): TM1040_2854 [ABF65586.1]
GH103 (4): TM1040_3573 [ABF62542.1]; TM1040_1019 [ABF63752.1]; TM1040_2586 [ABF65318.1]; TM1040_2991 [ABF65723.1]
GH108 (4): TM1040_1650 [ABF64383.1]; TM1040_0826 [ABF63559.1]; TM1040_1604 [ABF64337.1]; TM1040_1125 [ABF63858.1]
GH186 (1): TM1040_1534 [ABF64267.1]
GH188 (1): TM1040_3364 [ABF62336.1]
GHnc (1): TM1040_0062 [ABF62795.1]
GT1 (2): TM1040_3688 [ABF62655.1]; TM1040_3692 [ABF62659.1]
GT2 (8): TM1040_3424 [ABF62396.1]; TM1040_0077 [ABF62810.1]; TM1040_1484 [ABF64217.1]; TM1040_1535 [ABF64268.1]; TM1040_2295 [ABF65027.1]; TM1040_2397 [ABF65129.1]; TM1040_2401 [ABF65133.1]; TM1040_2406 [ABF65138.1]
GT4 (11): TM1040_3832 [ABF61963.1]; TM1040_3833 [ABF61964.1]; TM1040_3845 [ABF61975.1]; TM1040_3858 [ABF61988.1]; TM1040_3689 [ABF62656.1]; TM1040_3690 [ABF62657.1]; TM1040_0228 [ABF62961.1]; TM1040_0478 [ABF63211.1]; TM1040_0722 [ABF63455.1]; TM1040_2407 [ABF65139.1]; TM1040_0549 [ABF63282.1]
GT14 (2): TM1040_0019 [ABF62752.1]; TM1040_2488 [ABF65220.1]
GT19 (1): TM1040_1402 [ABF64135.1]
GT25 (1): TM1040_3513 [ABF62485.1]
GT26 (1): TM1040_2398 (fragment) [ABF65130.1]
GT28 (1): TM1040_0682 [ABF63415.1]
GT30 (2): TM1040_0723 [ABF63456.1]; TM1040_2641 [ABF65373.1]
GT41 (2): TM1040_3428 [ABF62400.1]; TM1040_1104 [ABF63837.1]
GT51 (4): TM1040_0867 [ABF63600.1]; TM1040_2628 [ABF65360.1]; TM1040_2772 [ABF65504.1]; TM1040_2824 [ABF65556.1]
GT81 (1): TM1040_0420 [ABF63153.1]
GT107+GT107 (1): TM1040_2134 (fragment) [ABF64866.1]
GT119 (2): TM1040_0469 [ABF63202.1]; TM1040_0681 [ABF63414.1]
GTnc (5): TM1040_0017 [ABF62750.1]; TM1040_0018 [ABF62751.1]; TM1040_1773 [ABF64506.1]; TM1040_1774 [ABF64507.1]; TM1040_3844 (MtfA) [ABF61974.1]
PLnc (1): TM1040_0090 [ABF62823.1]
CE4 (1): TM1040_3475 [ABF62447.1]
CE4+GT2 (1): TM1040_0548 [ABF63281.1]
CE9 (1): TM1040_3148 [ABF62122.1]
CE11 (1): TM1040_0690 [ABF63423.1]